Pathway: Sphingolipid signaling pathway - Monodelphis domestica (gray short-tailed opossum)
KEGG pathway mdo04071
Organism: Monodelphis domestica (gray short-tailed opossum) (Eukaryotes > Animals > Mammals > Didelphimorphia)
The steps and any description are KEGG's general ones. This genome's genes are matched to them by orthology.
Class: Environmental Information Processing > Signal transduction

Sphingomyelin (SM) and its metabolic products are now known to have second messenger functions in a variety of cellular signaling pathways. Particularly, the sphingolipid metabolites, ceramide (Cer) and sphingosine-1-phosphate (S1P), have emerged as a new class of potent bioactive molecules. Ceramide can be generated de novo or by hydrolysis of membrane sphingomyelin by sphingomyelinase (SMase). Ceramide is subsequently metabolized by ceramidase to generate sphingosine (Sph) which in turn produces S1P through phosphorylation by sphingosine kinases 1 and 2 (SphK1, 2). Both ceramide and S1P regulate cellular responses to stress, with generally opposing effects. S1P functions as a growth and survival factor, acting as a ligand for a family of G protein-coupled receptors, whereas ceramide activates intrinsic and extrinsic apoptotic pathways through receptor-independent mechanisms.

Interactions and regulation (reference wiring, genes placed by orthology):
- Peroxynitrite indirectly activates SMPD1.

Genes:
- SPTLC2 (100022019): serine palmitoyltransferase long chain base subunit 2 [K00654; EC 2.3.1.50]
- SPTLC3 (100031613): serine palmitoyltransferase long chain base subunit 3 [K00654; EC 2.3.1.50]
- SPTLC1 (100027691): serine palmitoyltransferase long chain base subunit 1 [K00654; EC 2.3.1.50]
- 100616785: serine palmitoyltransferase small subunit A-like [K26384]
- SPTSSA (100619378): serine palmitoyltransferase small subunit [K26384]
- SPTSSB (100015052): serine palmitoyltransferase small subunit [K26384]
- CERS1 (100016686): ceramide synthase 1 [K04710; EC 2.3.1.299]
- 100025643: ceramide synthase 4-like [K24621; EC 2.3.1.297]
- 100025667: ceramide synthase 4-like [K24621; EC 2.3.1.297]
- 103092904: ceramide synthase 4-like [K24621; EC 2.3.1.297]
- 103102488: ceramide synthase 4-like [K24621; EC 2.3.1.297]
- 100025736: ceramide synthase 4-like [K24621; EC 2.3.1.297]
- CERS2 (100014952): ceramide synthase 2 [K24621; EC 2.3.1.297]
- 100025505: ceramide synthase 4-like [K24621; EC 2.3.1.297]
- 100025782: ceramide synthase 4-like [K24621; EC 2.3.1.297]
- 100619489: ceramide synthase 4-like [K24621; EC 2.3.1.297]
- CERS3 (100020588): ceramide synthase 3 [K24622; EC 2.3.1.297, 2.3.1.298]
- CERS6 (100024030): ceramide synthase 6 [K23727; EC 2.3.1.291]
- DEGS1 (100018776): delta 4-desaturase, sphingolipid 1 [K04712; EC 1.14.19.17, 1.14.18.5]
- DEGS2 (100022759): delta 4-desaturase, sphingolipid 2 [K04712; EC 1.14.19.17, 1.14.18.5]
- SMPD1 (100030863): sphingomyelin phosphodiesterase 1 [K12350; EC 3.1.4.12]
- SGMS2 (100011020): sphingomyelin synthase 2 [K04714; EC 2.7.8.27, 2.7.8.48, 3.1.4.62]

Compounds on the reference map, across all species:
L-Serine; Palmitoyl-CoA; Diacylglycerol; N-Acylsphingosine; Adenosine; Sphingosine; Ethanolamine phosphate; Nitric oxide; Sphingomyelin; Sphinganine; D-myo-Inositol 1,4,5-trisphosphate; Phosphatidylinositol-3,4,5-trisphosphate; Sphingosine 1-phosphate; Dihydroceramide; Peroxynitrite

Related pathways:
- Sphingolipid metabolism; MAPK signaling pathway; Lysosome; PI3K-Akt signaling pathway
